CDP-diacylglycerol biosynthesis in Ictalurus punctatus

Class: Phospholipid metabolism. Proteins placed by automatic annotation (unreviewed entries).

Sub-pathway: CDP-diacylglycerol from sn-glycerol 3-phosphate
Step 1 of 3: glycerol-3-phosphate 1-O-acyltransferase (EC 2.3.1.15). Genes: Gpam (W5U7P1)
  sn-glycerol 3-phosphate + an acyl-CoA = a 1-acyl-sn-glycero-3-phosphate + CoA [RHEA:15325]
  sn-glycerol 3-phosphate + hexadecanoyl-CoA = 1-hexadecanoyl-sn-glycero-3-phosphate + CoA [RHEA:35723]
  sn-glycerol 3-phosphate + (9Z)-octadecenoyl-CoA = 1-(9Z-octadecenoyl)-sn-glycero-3-phosphate + CoA [RHEA:37199]
  dodecanoyl-CoA + sn-glycerol 3-phosphate = 1-dodecanoyl-sn-glycerol 3-phosphate + CoA [RHEA:35727]
  (9Z,12Z)-octadecadienoyl-CoA + sn-glycerol 3-phosphate = 1-(9Z,12Z)-octadecadienoyl-sn-glycero-3-phosphate + CoA [RHEA:37203]
  sn-glycerol 3-phosphate + octadecanoyl-CoA = 1-octadecanoyl-sn-glycero-3-phosphate + CoA [RHEA:37195]
  1-acyl-sn-glycero-3-phospho-(1'-sn-glycerol) + an acyl-CoA = a 1,2-diacyl-sn-glycero-3-phospho-(1'-sn-glycerol) + CoA [RHEA:33203]
Step 1 of 3: glycerol-3-phosphate 1-O-acyltransferase (EC 2.3.1.15). Genes: gpam (A0A2D0SAG7)
  sn-glycerol 3-phosphate + an acyl-CoA = a 1-acyl-sn-glycero-3-phosphate + CoA [RHEA:15325]
  sn-glycerol 3-phosphate + hexadecanoyl-CoA = 1-hexadecanoyl-sn-glycero-3-phosphate + CoA [RHEA:35723]
  sn-glycerol 3-phosphate + (9Z)-octadecenoyl-CoA = 1-(9Z-octadecenoyl)-sn-glycero-3-phosphate + CoA [RHEA:37199]
  (9Z,12Z)-octadecadienoyl-CoA + sn-glycerol 3-phosphate = 1-(9Z,12Z)-octadecadienoyl-sn-glycero-3-phosphate + CoA [RHEA:37203]
  dodecanoyl-CoA + sn-glycerol 3-phosphate = 1-dodecanoyl-sn-glycerol 3-phosphate + CoA [RHEA:35727]
  sn-glycerol 3-phosphate + octadecanoyl-CoA = 1-octadecanoyl-sn-glycero-3-phosphate + CoA [RHEA:37195]
  1-acyl-sn-glycero-3-phospho-(1'-sn-glycerol) + an acyl-CoA = a 1,2-diacyl-sn-glycero-3-phospho-(1'-sn-glycerol) + CoA [RHEA:33203]
Step 3 of 3: phosphatidate cytidylyltransferase (EC 2.7.7.41). Genes: MMP37 (E3TFC2)
  a 1,2-diacyl-sn-glycero-3-phosphate + CTP + H(+) = a CDP-1,2-diacyl-sn-glycerol + diphosphate [RHEA:16229]
Step 3 of 3: phosphatidate cytidylyltransferase (EC 2.7.7.41). Genes: cds2 (A0A2D0PN13), cds1 (A0A2D0PP00)
  a 1,2-diacyl-sn-glycero-3-phosphate + CTP + H(+) = a CDP-1,2-diacyl-sn-glycerol + diphosphate [RHEA:16229]
  1,2-di-(9Z-octadecenoyl)-sn-glycero-3-phosphate + CTP + H(+) = 1,2-di-(9Z-octadecenoyl)-sn-glycero-3-cytidine-5'-diphosphate + diphosphate [RHEA:45676]
  1-octadecanoyl-2-(9Z,12Z-octadecadienoyl)-sn-glycero-3-phosphate + CTP + H(+) = 1-octadecanoyl-2-(9Z,12Z-octadecadienoyl)-sn-glycero-3-cytidine-5'-diphosphate + diphosphate [RHEA:45660]
  1-octadecanoyl-2-(4Z,7Z,10Z,13Z,16Z,19Z-docosahexaenoyl)-sn-glycero-3-phosphate + CTP + H(+) = 1-octadecanoyl-2-(4Z,7Z,10Z,13Z,16Z,19Z-docosahexaenoyl)-sn-glycero-3-cytidine-5'-diphosphate + diphosphate [RHEA:45668]
  1,2-di-(9Z,12Z-octadecadienoyl)-sn-glycero-3-phosphate + CTP + H(+) = 1,2-di-(9Z,12Z-octadecadienoyl)-sn-glycero-3-cytidine-5'-diphosphate + diphosphate [RHEA:45672]
  1,2-di-(5Z,8Z,11Z,14Z)-eicosatetraenoyl-sn-glycero-3-phosphate + CTP + H(+) = 1,2-di-(5Z,8Z,11Z,14Z-eicosatetraenoyl)-sn-glycero-3-cytidine-5'-diphosphate + diphosphate [RHEA:45656]
  1-octadecanoyl-2-(5Z,8Z,11Z,14Z-eicosatetraenoyl)-sn-glycero-3-phosphate + CTP + H(+) = 1-octadecanoyl-2-(5Z,8Z,11Z,14Z-eicosatetraenoyl)-sn-glycero-3-cytidine-5'-diphosphate + diphosphate [RHEA:45648]
  1-hexadecanoyl-2-(5Z,8Z,11Z,14Z-eicosatetraenoyl)-sn-glycero-3-phosphate + CTP + H(+) = 1-hexadecanoyl-2-(5Z,8Z,11Z,14Z-eicosatetraenoyl)-sn-glycero-3-cytidine-5'-diphosphate + diphosphate [RHEA:45652]
  1-octadecanoyl-2-(9Z-octadecenoyl)-sn-glycero-3-phosphate + CTP + H(+) = 1-octadecanoyl-2-(9Z-octadecenoyl)-sn-glycero-3-cytidine-5'-diphosphate + diphosphate [RHEA:45664]

Not placed at a step:
Other members. Genes: tamm41 (A0A2D0PHD4), gpam (A0A979F5H8)
